EMBL GEMs Microbacterium foliorum DSM 12966: Glycolysis / Gluconeogenesis
Organism: Microbacterium foliorum DSM 12966
22 reactions and 33 genes.
The model file names no subsystems; reactions are grouped by the subsystem or pathway that their identifiers have in BiGG, VMH, KEGG or MetaCyc, so a group may be only a fragment of its pathway.

- Ethanol + NADP+ <-> Acetaldehyde + H+ + NADPH in the cytosol. Alcohol dehydrogenase (ethanol, NADP) (EC 1.1.1.1, 1.1.1.184, 1.1.1.2), encoded by DXT68_RS14000 [WP_045254136_1] or DXT68_RS02430 [WP_045255011_1].
- D-Glycerate 2-phosphate <-> H2O + Phosphoenolpyruvate in the cytosol. Enolase (EC 4.2.1.11), encoded by eno [WP_045255593_1].
- ADP + H+ + Phosphoenolpyruvate -> ATP + Pyruvate in the cytosol. Pyruvate kinase (EC 2.7.1.40), encoded by DXT68_RS09380 [WP_045254541_1] or pyk [WP_045255115_1].
- L-Lactate + NAD+ <-> H+ + NADH + Pyruvate in the cytosol. L-lactate dehydrogenase (EC 1.1.1.27), encoded by DXT68_RS04525 [WP_045253366_1].
- Beta D glucose 6 phosphate <-> D-Fructose 6-phosphate in the cytosol. Glucose 6 phosphate isomerase (EC 5.3.1.9), encoded by DXT68_RS09595 [WP_045254573_1].
- D-Fructose 6-phosphate <-> Dihydroxyacetone + Glyceraldehyde 3-phosphate in the cytosol. Fructose 6-phosphate aldolase (EC 4.1.2), encoded by WP_082068755.1.
- D-Fructose 1,6-bisphosphate <-> Dihydroxyacetone phosphate + Glyceraldehyde 3-phosphate in the cytosol. Fructose-bisphosphate aldolase (EC 4.1.2.13), encoded by DXT68_RS04490 [WP_045253373_1] or fbaA [WP_045255567_1].
- Dihydroxyacetone phosphate <-> Glyceraldehyde 3-phosphate in the cytosol. Triose-phosphate isomerase (EC 5.3.1.1), encoded by DXT68_RS10235 [WP_045253781_1] or tpiA [WP_045253782_1].
- Glyceraldehyde 3-phosphate + NAD+ + Phosphate <-> 3-Phospho-D-glyceroyl phosphate + H+ + NADH in the cytosol. Glyceraldehyde-3-phosphate dehydrogenase (EC 1.2.1.59), encoded by DXT68_RS05090 [WP_045252919_1] or gap [WP_045253780_1].
- 3-Phospho-D-glycerate + ATP <-> 3-Phospho-D-glyceroyl phosphate + ADP in the cytosol. Phosphoglycerate kinase (EC 2.7.2.3), encoded by DXT68_RS10235 [WP_045253781_1].
- ATP + D-Fructose 6-phosphate -> ADP + D-Fructose 1,6-bisphosphate + H+ in the cytosol. Phosphofructokinase (EC 2.7.1.11), encoded by DXT68_RS00715 [WP_045252638_1] and DXT68_RS06835 [WP_045255347_1].
- D-Fructose 1,6-bisphosphate + H2O -> D-Fructose 6-phosphate + Phosphate in the cytosol. Fructose-bisphosphatase (EC 3.1.3.11), encoded by hisN [WP_045255295_1] or glpX [WP_045255566_1].
- D-Glucose 6-phosphate <-> D-Fructose 6-phosphate in the cytosol. Glucose-6-phosphate isomerase (EC 5.3.1.9), encoded by pgi [WP_045253209_1] or DXT68_RS09595 [WP_045254573_1].
- NAD+ + Dihydrolipolprotein -> H+ + NADH + Lipoylprotein in the cytosol. Glycine-cleavage complex (EC 1.8.1.4), encoded by DXT68_RS00640 [WP_045252648_1] and WP_045253574.1.
- ATP + D-Glucose -> ADP + D-Glucose 6-phosphate + H+ in the cytosol. Hexokinase (D-glucose:ATP) (EC 2.7.1.2), encoded by WP_045252642.1 or DXT68_RS16325 [WP_045252813_1] or DXT68_RS15405 [WP_045253291_1] or WP_082068872.1.
- GTP + Oxaloacetate -> CO2 + GDP + Phosphoenolpyruvate in the cytosol. PEPCK re (EC 4.1.1.32), encoded by DXT68_RS05105 [WP_045252922_1].
- D-Glycerate 2-phosphate <-> 3-Phospho-D-glycerate in the cytosol. Phosphoglycerate mutase (EC 5.4.2.12), encoded by DXT68_RS12490 [WP_045254307_1] or DXT68_RS03400 [WP_045254793_1] or DXT68_RS06985 [WP_045255324_1].
- Glycogen -> Branching glycogen in the cytosol. 1,4-alpha-glucan branching enzyme (glycogen -> bglycogen) (EC 2.4.1.18), encoded by glgB [WP_045255204_1].
- Branching glycogen -> Glycogen in the cytosol. Glycogen debranching enzyme (bglycogen -> glycogen) (EC 2.4.1.18), encoded by glgX [WP_045254771_1].
- Glycogen + Phosphate -> D-Glucose 1-phosphate in the cytosol. Glycogen phosphorylase, encoded by glgB [WP_045255204_1].
- ATP + D-Glucose 1-phosphate + H+ -> ADPglucose + Diphosphate in the cytosol. Glucose-1-phosphate adenylyltransferase (EC 2.7.7.27), encoded by galU [WP_045252626_1] or glgC [WP_045254552_1].
- ADPglucose -> ADP + Glycogen + H+ in the cytosol. Glycogen synthase (ADPGlc) (EC 2.4.1.21), no gene assigned.

Genes: DXT68_RS14000, DXT68_RS02430, eno, WP_082068755.1, DXT68_RS04490, fbaA, hisN, glpX, DXT68_RS09595, DXT68_RS05090, gap, DXT68_RS00640, WP_045253574.1, glgB, glgX, galU, glgC, WP_045252642.1, DXT68_RS16325, DXT68_RS15405, WP_082068872.1, DXT68_RS04525, DXT68_RS05105, DXT68_RS00715, DXT68_RS06835, pgi, DXT68_RS10235, DXT68_RS12490, DXT68_RS03400, DXT68_RS06985, DXT68_RS09380, pyk, tpiA